Organism: methanogenic archaeon ISO4-H5, genome GCA_001560915.1 (Thermoplasmatota); 5 of 16 orthologous groups of one pathway present.

- RsmA, 16S rRNA A1518 and A1519 N6-dimethyltransferase RsmA/KsgA/DIM1 (COG0030; EC 2.1.1.182): AR505_0132 (AMH93854.1, 264 aa)
- RsuA, 16S rRNA U516 or 23S rRNA U2605 pseudouridylate synthase RsuA (COG1187; EC 5.4.99.19): AR505_1233 (AMH94948.1, 245 aa)
- Tsr3, rRNA processing protein Tsr3, pseudoU aminocarboxypropyltransferase (COG2042; EC 2.5.1.-): AR505_0016 (AMH93742.1, 181 aa)
- GAR1, rRNA processing protein Gar1 (COG3277): AR505_1806 (AMH95521.1, 87 aa)
- RlmE, 16S rRNA U1369 methylase RlmE/FtsJ (COG0293): AR505_0038 (AMH93763.1, 230 aa)
Not found in this genome: RsmB (COG0144), RsmC (COG2813), RsmD (COG0742), RsmE (COG1385), RsmG (COG0357), RmsH (COG0275), RsmI (COG0313), RimM (COG0806), IMP4 (COG2136), Nop10 (COG2260), YbeY (COG0319)

Pathway or system: 16S rRNA modification.
